Alternate Carbon Metabolism in Pedosphaera parvula Ellin514
Subsystem of EMBL GEMs Pedosphaera parvula Ellin514, a genome-scale metabolic model of Pedosphaera parvula Ellin514. It holds 87 reactions and 85 genes.
The model file names no subsystems; reactions are grouped by the subsystem or pathway that their identifiers have in BiGG, VMH, KEGG or MetaCyc, so a group may be only a fragment of its pathway.

reaction | equation | compartment | EC | gene rule | PMID
2-dehydro-D-gluconate reductase (NADH) | H+ + Nicotinamide adenine dinucleotide - reduced + 2-Dehydro-D-gluconate => D-Gluconate + Nicotinamide adenine dinucleotide | cytosol | - | - | -
5-dehydro-D-gluconate reductase | 5-Dehydro-D-gluconate + H+ + Nicotinamide adenine dinucleotide phosphate - reduced <=> D-Gluconate + Nicotinamide adenine dinucleotide phosphate | cytosol | 1.1.1.69 | WP_007418301.1 or WP_007418511.1 | -
Arabinose-5-phosphate isomerase | D-Ribulose 5-phosphate <=> D-Arabinose 5-phosphate | cytosol | 5.3.1.13 | WP_007412972.1 or WP_007418404.1 | -
N-acetylmuramate 6-phosphate hydrolase | N-acetylmuramate 6-phosphate + H2O => N-Acetyl-D-glucosamine 6-phosphate + D-Lactate | cytosol | 4.2.1.126 | WP_007415787.1 | -
N-acetylglucosamine-6-phosphate deacetylase | N-Acetyl-D-glucosamine 6-phosphate + H2O => Acetate + D-Glucosamine 6-phosphate | cytosol | 3.5.1.25 | WP_007416101.1 | -
Glucosamine-6-phosphate deaminase | D-Glucosamine 6-phosphate + H2O => D-Fructose 6-phosphate + Ammonium | cytosol | 3.5.99.6 | WP_007415097.1 | -
D-fructose 6-phosphate phosphatase | D-Fructose 6-phosphate + H2O => D-Fructose + Phosphate | cytosol | - | WP_007418828.1 | -
Xylose isomerase | D-Glucose <=> D-Fructose | cytosol | 5.3.1.5 | WP_007414259.1 or WP_007415126.1 | -
Mannose-6-phosphate isomerase | D-Mannose 6-phosphate <=> D-Fructose 6-phosphate | cytosol | 5.3.1.8 | WP_007413378.1 or WP_007417307.1 | -
N-acetylmannosamine 6-phosphate epimerase | N-Acetyl-D-mannosamine 6-phosphate <=> N-Acetyl-D-glucosamine 6-phosphate | cytosol | 5.1.3.9 | - | -
N-Acetylneuraminate lyase | N-Acetylneuraminate => N-Acetyl-D-mannosamine + Pyruvate | cytosol | 4.1.3.3 | WP_007413702.1 | -
N-acetyl-D-mannosamine kinase | N-Acetyl-D-mannosamine + ATP => N-Acetyl-D-mannosamine 6-phosphate + ADP + H+ | cytosol | 2.7.1.60 | WP_007417076.1 | -
Methylisocitrate lyase | Methylisocitrate <=> Pyruvate + Succinate | cytosol | 4.1.3.30 | WP_007416579.1 | -
Alcohol dehydrogenase (glycerol) | D-Glyceraldehyde + H+ + Nicotinamide adenine dinucleotide - reduced <=> Glycerol + Nicotinamide adenine dinucleotide | cytosol | 1.1.1.72 | WP_007417939.1 | -
Glycerol kinase | ATP + Glycerol => ADP + Glycerol 3-phosphate + H+ | cytosol | 2.7.1.30 | WP_007413764.1 | -
Glycerol-3-phosphate dehydrogenase (NADP) | Glycerol 3-phosphate + Nicotinamide adenine dinucleotide phosphate <=> Dihydroxyacetone phosphate + H+ + Nicotinamide adenine dinucleotide phosphate - reduced | cytosol | 1.1.1.94 | WP_007418287.1 | -
Glycerol-3-phosphatase | Glycerol 3-phosphate + H2O => Glycerol + Phosphate | cytosol | 3.1.3.21 | WP_007418828.1 | -
Alcohol dehydrogenase (butanol) | Nicotinamide adenine dinucleotide + Butanol <=> Butanal + H+ + Nicotinamide adenine dinucleotide - reduced | cytosol | 1.1.1, 1.1.1.- | WP_007417939.1 | -
Aldehyde dehydrogenase (butanal, NAD) | Butanal + H2O + Nicotinamide adenine dinucleotide => Butyrate (n-C4:0) + 2 H+ + Nicotinamide adenine dinucleotide - reduced | cytosol | - | WP_007416618.1 | -
Aldehyde dehydrogenase (phenylacetaldehyde, NAD) | H2O + Nicotinamide adenine dinucleotide + Phenylacetaldehyde <=> 2 H+ + Nicotinamide adenine dinucleotide - reduced + Phenylacetic acid | cytosol | 1.2.1.5 | WP_007416786.1 | -
Phenylacetate-CoA ligase | ATP + Coenzyme A + Phenylacetic acid => AMP + Phenylacetyl-CoA + Diphosphate | cytosol | 6.2.1.30 | WP_007412983.1 or WP_007417873.1 | -
Allantoate amidohydrolase | Allantoate + 2 H+ + 2 H2O => CO2 + 2 Ammonium + (-)-Ureidoglycolate | cytosol | 3.5.3.9 | WP_007416480.1 | -
L-fucose isomerase | D Arabinose <=> D-Ribulose | cytosol | 5.3.1.3 | WP_007417449.1 | -
L-arabinose isomerase | L-Arabinose <=> L-Ribulose | cytosol | 5.3.1.4 | - | -
L-ribulokinase (L-ribulose) | ATP + L-Ribulose => ADP + H+ + L-Ribulose 5-phosphate | cytosol | 2.7.1.16 | WP_007415875.1 | -
L-ribulose-phosphate 4-epimerase | L-Ribulose 5-phosphate <=> D-Xylulose 5-phosphate | cytosol | 5.1.3.4 | - | -
Arginine deiminase | L-Arginine + H2O => L-Citrulline + Ammonium | cytosol | 3.5.3.6 | WP_007412568.1 | -
6-phospho-beta-glucosidase | H2O + 6pgg c => D-Glucose 6-phosphate + D-Glucose | cytosol | - | WP_007414153.1 | -
Phosphoglucomutase | D-Glucose 1-phosphate <=> D-Glucose 6-phosphate | cytosol | 5.4.2.5 | WP_007414903.1 or WP_007415117.1 or WP_007416298.1 or WP_007416408.1 or WP_007417383.1 | -
3,5-cyclic-nucleotide phosphodiesterase | H2O + Cyclic diguanosine monophosphate => H+ + 5-Phosphoguanylyl(3->5)guanosine | cytosol | - | WP_007413892.1 or WP_007413916.1 or WP_007414260.1 or WP_007416964.1 or WP_007417566.1 or WP_050785709.1 | -
Diacetylchitobiose-6-phosphate hydrolase | Diacetylchitobiose-6-phosphate + H2O => N-Acetyl-D-glucosamine + N-Acetyl-D-glucosamine 6-phosphate | cytosol | - | - | -
2-dehydro-3-deoxygluconokinase | 2-Dehydro-3-deoxy-D-gluconate + ATP => 2-Dehydro-3-deoxy-D-gluconate 6-phosphate + ADP + H+ | cytosol | 2.7.1.45 | WP_007413687.1 | -
2,4-dihydroxyhept-2-ene-1,7-dioic acid aldolase | 2,4-Dihydroxyhept-2-enedioate => Pyruvate + Succinic semialdehyde | cytosol | 4.1.2.52 | - | -
D(-)-tartrate dehydratase | D-tartrate => H2O + Oxaloacetate | cytosol | 4.2.1.81 | WP_007417189.1 | -
2-methylcitrate synthase | H2O + Oxaloacetate + Propanoyl-CoA => 2-Methylcitrate + Coenzyme A + H+ | cytosol | 2.3.3.5 | WP_007416578.1 | -
2-methylcitrate dehydratase | 2-Methylcitrate => Cis-2-Methylaconitate + H2O | cytosol | 4.2.1.79 | WP_007416577.1 or WP_007417103.1 | -
2-methylisocitrate dehydratase | Cis-2-Methylaconitate + H2O <=> Methylisocitrate | cytosol | 4.2.1.99 | WP_007417109.1 | -
Beta-fructofuranosidase | H2O + Sucrose 6-phosphate => D-Fructose + D-Glucose 6-phosphate | cytosol | 3.2.1.26 | WP_083808904.1 | -
D-galactose 1-phosphatase | Alpha-D-Galactose 1-phosphate + H2O => D-Galactose + Phosphate | periplasm | 3.1.3.94 | WP_007417314.1 | -
A-galactosidase (melibiose) | H2O + Melibiose => D-Galactose + D-Glucose | cytosol | 3.2.1.22 | WP_007415842.1 or WP_007418256.1 | -
Galactokinase | ATP + D-Galactose <=> ADP + Alpha-D-Galactose 1-phosphate + H+ | cytosol | 2.7.1.6 | WP_007417446.1 | -
UDPglucose--hexose-1-phosphate uridylyltransferase | Alpha-D-Galactose 1-phosphate + UDPglucose <=> D-Glucose 1-phosphate + UDPgalactose | cytosol | 2.7.7.12 | WP_007413110.1 | -
UDPglucose 4-epimerase | UDPglucose <=> UDPgalactose | cytosol | 5.1.3.2 | WP_007412967.1 or WP_007412973.1 or WP_007415034.1 or WP_007416414.1 or WP_007417749.1 or WP_007417804.1 or WP_007418664.1 or WP_007418665.1 | -
Glycine transaminase | L-Glutamate + Glyoxylate => 2-Oxoglutarate + Glycine | cytosol | 2.6.1.44 | WP_007416813.1 | -
3-hydroxyadipyl-CoA dehydrogenase (NAD+) | (3S)-3-Hydroxyadipyl-CoA + Nicotinamide adenine dinucleotide <=> H+ + Nicotinamide adenine dinucleotide - reduced + 3-Oxoadipyl-CoA | cytosol | 1.1.1.35 | - | -
Hydroxypyruvate isomerase | Hydroxypyruvate <=> 2-Hydroxy-3-oxopropanoate | cytosol | 5.3.1.22 | WP_007414670.1 | -
Tartronate semialdehyde reductase | 2-Hydroxy-3-oxopropanoate + H+ + Nicotinamide adenine dinucleotide - reduced <=> (R)-Glycerate + Nicotinamide adenine dinucleotide | cytosol | 1.1.1.60 | WP_007417891.1 | -
Hydroxypyruvate reductase (NADH) | H+ + Hydroxypyruvate + Nicotinamide adenine dinucleotide - reduced => (R)-Glycerate + Nicotinamide adenine dinucleotide | cytosol | 1.1.1.81 | WP_040550918.1 | -
Acetyl-CoA:hexanoate-CoA transferase | Acetyl-CoA + Hexanoate (n-C6:0) => Acetate + Hexanoyl-CoA (n-C6:0CoA) | cytosol | 2.8.3.8 | - | -
Ketoinositol reductase | Myo-Inositol + Nicotinamide adenine dinucleotide phosphate <=> H+ + Nicotinamide adenine dinucleotide phosphate - reduced + 2-Inosose | cytosol | - | WP_007414707.1 or WP_007414929.1 | -
B-galactosidase | H2O + Lactose => D-Galactose + D-Glucose | cytosol | 3.2.1.23 | WP_007415040.1 or WP_083808760.1 | -
Lactaldehyde dehydrogenase | H2O + L-Lactaldehyde + Nicotinamide adenine dinucleotide => 2 H+ + L-Lactate + Nicotinamide adenine dinucleotide - reduced | cytosol | 1.2.1.22 | WP_007416618.1 | -
Lacaldehyde reductase (S-propane-1,2-diol forming) | H+ + L-Lactaldehyde + Nicotinamide adenine dinucleotide - reduced <=> (S)-Propane-1,2-diol + Nicotinamide adenine dinucleotide | cytosol | 1.1.1.77 | - | -
Malate decarboxylating oxidoreductase (decarboxylating) | D-Malate + Nicotinamide adenine dinucleotide => CO2 + Nicotinamide adenine dinucleotide - reduced + Pyruvate | cytosol | 1.1.1.83 | - | -
Maltodextrin glucosidase (maltoheptaose) | H2O + Maltoheptaose => D-Glucose + Maltohexaose | cytosol | 3.2.1.20 | WP_007418256.1 | -
Maltodextrin glucosidase (maltohexaose) | H2O + Maltohexaose => D-Glucose + Maltopentaose | cytosol | 3.2.1.20 | WP_007418256.1 | -
Maltodextrin glucosidase (maltopentaose) | H2O + Maltopentaose => D-Glucose + Maltotetraose | cytosol | 3.2.1.74 | WP_007418256.1 | -
Maltodextrin glucosidase (maltotetraose) | H2O + Maltotetraose => D-Glucose + Maltotriose | cytosol | - | WP_007418256.1 | -
Maltodextrin glucosidase (maltotriose) | H2O + Maltotriose => D-Glucose + Maltose | cytosol | 3.2.1.20 | WP_007418256.1 | -
Maltose trehalose isomerase | Trehalose <=> Maltose | cytosol | 5.4.99.16 | WP_007417313.1 | -
Maltooligosyltrehalose synthase (maltotetraose) | Maltotetraose => Maltosyltrehalose | cytosol | - | WP_083809106.1 | -
Maltooligosyltrehalose trehalohydrolase (maltosyltrehalose) | H2O + Maltosyltrehalose => Maltose + Trehalose | cytosol | - | WP_007417312.1 | -
Maltooligosyltrehalose synthase (maltopentaose) | Maltopentaose => Maltotriosyltrehalose | cytosol | - | WP_083809106.1 | -
Maltooligosyltrehalose trehalohydrolase (maltotriosyltrehalose) | H2O + Maltotriosyltrehalose => Maltotriose + Trehalose | cytosol | - | WP_007417312.1 | -
Maltooligosyltrehalose synthase (maltohexaose) | Maltohexaose => Maltotetraosyltrehalose | cytosol | - | WP_083809106.1 | -
Maltooligosyltrehalose trehalohydrolase (maltotetraosyltrehalose) | H2O + Maltotetraosyltrehalose => Maltotetraose + Trehalose | cytosol | - | WP_007417312.1 | -
Maltooligosyltrehalose synthase (maltoheptaose) | Maltoheptaose => Maltopentaosyltrehalose | cytosol | - | WP_083809106.1 | -
Maltooligosyltrehalose trehalohydrolase (maltopentaosyltrehalose) | H2O + Maltopentaosyltrehalose => Maltopentaose + Trehalose | cytosol | - | WP_007417312.1 | -
Phosphoglycolate phosphatase | 2-Phosphoglycolate + H2O => Glycolate + Phosphate | cytosol | 3.1.3.18 | WP_007416408.1 or WP_007418041.1 | -
Phosphomannomutase | D-Mannose 1-phosphate <=> D-Mannose 6-phosphate | cytosol | 5.4.2.8 | WP_007414903.1 or WP_007417383.1 | -
Mannose 6-phosphate phosphatase | H2O + D-Mannose 6-phosphate => D-Mannose + Phosphate | cytosol | - | WP_007413269.1 or WP_007418828.1 | -
Hexokinase (D-mannose:ATP) | ATP + D-Mannose => ADP + H+ + D-Mannose 6-phosphate | cytosol | 2.7.1.7 | - | -
Phosphopentomutase | Alpha-D-Ribose 1-phosphate <=> Alpha-D-Ribose 5-phosphate | cytosol | 5.4.2, 5.4.2.2, 5.4.2.7 | WP_007414903.1 or WP_007417383.1 | -
Ribose 5-phosphate phosphatase | H2O + Alpha-D-Ribose 5-phosphate => Phosphate + D-Ribose | cytosol | - | WP_007418828.1 | -
Ribokinase | ATP + D-Ribose => ADP + H+ + Alpha-D-Ribose 5-phosphate | cytosol | 2.7.1.15 | WP_007413671.1 or WP_007415769.1 | -
Phosphopentomutase 2 (deoxyribose) | 2-Deoxy-D-ribose 1-phosphate <=> 2-Deoxy-D-ribose 5-phosphate | cytosol | 5.4.2.7 | - | -
Deoxyribose-phosphate aldolase | 2-Deoxy-D-ribose 5-phosphate => Acetaldehyde + Glyceraldehyde 3-phosphate | cytosol | 4.1.2.4 | WP_007416619.1 or WP_007417975.1 | -
Aldehyde dehydrogenase (acetaldehyde, NAD) | Acetaldehyde + H2O + Nicotinamide adenine dinucleotide => Acetate + 2 H+ + Nicotinamide adenine dinucleotide - reduced | cytosol | 1.2.1.5 | WP_007414689.1 or WP_007416536.1 or WP_007416618.1 | -
Sucrose hydrolyzing enzyme | H2O + Sucrose => D-Fructose + D-Glucose | cytosol | 3.2.1.48 | WP_083808904.1 | -
UDPglucose pyrophosphohydrolase | H2O + UDPglucose => D-Glucose 1-phosphate + 2 H+ + UMP | periplasm | 3.6.1.9 | WP_007412576.1 | -
Xylose isomerase | D-Xylose <=> D-Xylulose | cytosol | 5.3.1.5 | WP_007414259.1 or WP_007415126.1 | -
Xylulokinase | ATP + D-Xylulose => ADP + H+ + D-Xylulose 5-phosphate | cytosol | 2.7.1.17 | WP_007417779.1 | -
L-xylulokinase | ATP + L-Xylulose => ADP + H+ + L-Xylulose 5-phosphate | cytosol | 2.7.1.53 | - | -
L-xylulose 5-phosphate 3-epimerase | L-Xylulose 5-phosphate => L-Ribulose 5-phosphate | cytosol | 5.1.3.22 | WP_007418981.1 or WP_007418983.1 | -
Acetate-CoA ligase (ADP-forming) | ATP + Coenzyme A + Propionate (n-C3:0) => ADP + Phosphate + Propanoyl-CoA | cytosol | 6.2.1.13 | WP_007417832.1 | -
Phosphate acetyltransferase | Phosphate + Propanoyl-CoA => Coenzyme A + Propanoyl phosphate | cytosol | 2.3.1.8 | WP_007413986.1 or WP_040547466.1 | -
Propionate kinase | ADP + Propanoyl phosphate <=> ATP + Propionate (n-C3:0) | cytosol | 2.7.2.15 | WP_007417582.1 | -